A KEGG organism pathway
Organism: Dietzia sp. JS16-p6b (Prokaryotes > Bacteria > Actinomycetota > Dietzia)
Genes are placed on KEGG's reference pathway by orthology. The organism may not use every step.

Reactions:
- L-Alanine <=> D-Alanine (R00401, EC 5.1.1.1). Catalysed by alanine racemase: CT688_04095.
- D-Alanine => D-Alanyl-D-alanine. ATP + 2 D-Alanine <=> ADP + Orthophosphate + D-Alanyl-D-alanine (R01150, EC 6.3.2.4). Catalysed by D-alanine-D-alanine ligase: CT688_09300.
- D-Glutamine => D-Glutamate. D-Glutamine + H2O <=> D-Glutamate + Ammonia (R01579, EC 3.5.1.2). Catalysed by glutaminase: CT688_15975, glsA (CT688_02855); phosphoribosylformylglycinamidine synthase subunit PurQ / glutaminase: CT688_03620.
- D-Glutamate => UDP-N-acetylmuramoyl-L-alanyl-D-glutamate. ATP + UDP-N-acetylmuramoyl-L-alanine + D-Glutamate <=> ADP + Orthophosphate + UDP-N-acetylmuramoyl-L-alanyl-D-glutamate (R02783, EC 6.3.2.9). Catalysed by UDP-N-acetylmuramoylalanine--D-glutamate ligase: murD (CT688_06455).
- L-Glutamate <=> D-Glutamate (R00260, EC 5.1.1.3). Catalysed by glutamate racemase: CT688_05030.
- LL-2,6-Diaminoheptanedioate <=> meso-2,6-Diaminoheptanedioate (R02735, EC 5.1.1.7). Catalysed by diaminopimelate epimerase: CT688_08785.
- meso-2,6-Diaminoheptanedioate => L-Lysine. meso-2,6-Diaminoheptanedioate <=> L-Lysine + CO2 (R00451, EC 4.1.1.20). Catalysed by diaminopimelate decarboxylase: lysA (CT688_09695).

The pathway described above: D-Amino acid metabolism - Dietzia sp. JS16-p6b
KEGG pathway diz00470
Class: Metabolism > Metabolism of other amino acids
